A KEGG organism pathway
Organism: Zerene cesonia (dogface butterfly) (Eukaryotes > Animals > Insects > Lepidoptera)
Projected from a reference pathway through KEGG orthologs, so not all of it need apply to this organism.

## Reaction sequence 1 (genes listed for only part of it)
1. D-Glucose 1-phosphate => UDP-glucose. UTP + D-Glucose 1-phosphate <=> Diphosphate + UDP-glucose (R00289, EC 2.7.7.9). Catalysed by UTP--glucose-1-phosphate uridylyltransferase: UGP (119839129).
2. UDP-glucose => Amylose. UDP-glucose + Amylose <=> UDP + Amylose (R00292, EC 2.4.1.11). Catalysed by glycogen synthase: GlyS (119838141); glycogenin: Gyg (119829238).
3. From the substrate of step 1: D-Glucose 1-phosphate => ADP-glucose. Reaction R00948. No gene is listed for this step.
4. ADP-glucose => Amylose. Reaction R02421. No gene is listed for this step.
5. Amylose <=> Starch (R02110, EC 2.4.1.18). Catalysed by 1,4-alpha-glucan branching enzyme: AGBE (119840262).

## Reaction sequence 2
1. Starch => D-Glucose 1-phosphate. Starch + Orthophosphate <=> Amylose + D-Glucose 1-phosphate (R02111, EC 2.4.1.1). Catalysed by glycogen phosphorylase: Glyp (119834235); glycogen debranching enzyme: 119831194, 119831431.
2. D-Glucose 1-phosphate <=> D-Glucose 6-phosphate (R08639, EC 5.4.2.2). Catalysed by phosphoglucomutase: Pgm1 (119840107).

## Further reactions
- D-Glucose => D-Glucose 6-phosphate. ATP + D-Glucose <=> ADP + D-Glucose 6-phosphate (R00299, EC 2.7.1.1). Catalysed by hexokinase: Hex-A (119833928), 119837623.
- D-Glucose 6-phosphate => D-Glucose. D-Glucose 6-phosphate + H2O <=> D-Glucose + Orthophosphate (R00303, EC 3.1.3.9). Catalysed by glucose-6-phosphatase: G6P (119836516).
- alpha,alpha-Trehalose => D-Glucose. alpha,alpha-Trehalose + H2O <=> 2 D-Glucose (R00010, EC 3.2.1.28). Catalysed by alpha,alpha-trehalase: Treh-2 (119837547).
- D-Glucose 6-phosphate <=> D-Fructose 6-phosphate (R00771, EC 5.3.1.9). Catalysed by glucose-6-phosphate isomerase: Pgi (119837013).
- UDP-glucose + D-Glucose 6-phosphate => alpha,alpha'-Trehalose 6-phosphate. UDP-glucose + alpha-D-Glucose 6-phosphate <=> UDP + alpha,alpha'-Trehalose 6-phosphate (R02737, EC 2.4.1.15). Catalysed by trehalose 6-phosphate synthase/phosphatase: Tps1 (119834731).
- alpha,alpha'-Trehalose 6-phosphate => alpha,alpha-Trehalose. alpha,alpha'-Trehalose 6-phosphate + H2O <=> alpha,alpha-Trehalose + Orthophosphate (R02778, EC 3.1.3.12). Catalysed by trehalose 6-phosphate synthase/phosphatase: Tps1.
- Starch <=> Dextrin + Maltose (R02112, EC 3.2.1.1). Catalysed by alpha-amylase: Amy (119830704), 119831687.
- Maltose => D-Glucose. Maltose + H2O <=> 2 D-Glucose (R00028, EC 3.2.1.20). Catalysed by alpha-glucosidase: 119828229, 119840308; lysosomal alpha-glucosidase: 119828237, 119839797.
- Maltodextrin => Maltose. Maltodextrin + H2O <=> Maltose (R11262, EC 3.2.1.1). Catalysed by alpha-amylase: Amy, 119831687.
- Sucrose => D-Glucose + D-Fructose. Sucrose + H2O <=> D-Fructose + D-Glucose (R00801, EC 3.2.1.20). Catalysed by alpha-glucosidase: 119828229, 119840308; lysosomal alpha-glucosidase: 119828237, 119839797.
- D-Fructose => D-Fructose 6-phosphate. ATP + D-Fructose <=> ADP + D-Fructose 6-phosphate (R00760, EC 2.7.1.1). Catalysed by hexokinase: Hex-A, 119837623.

## Other genes on the map
- Pgm2a (119834560): glucose 1,6-bisphosphate synthase [K15779; EC 5.4.2.2, 5.4.2.7]

Name of this pathway: Starch and sucrose metabolism - Zerene cesonia (dogface butterfly)
KEGG pathway zce00500
Class: Metabolism > Carbohydrate metabolism

## Modules complete in this genome
- Glycogen degradation, glycogen => glucose-6P (M00855)
- Glycogen biosynthesis, glucose-1P => glycogen/starch (M00854)
